# Protein export - Mycolicibacterium helvum
KEGG pathway mhev03060
Organism: Mycolicibacterium helvum (Prokaryotes > Bacteria > Actinomycetota > Mycolicibacterium)
Genes are placed on KEGG's reference pathway by orthology. The organism may not use every step.
Class: Genetic Information Processing > Folding, sorting and degradation

The protein export is the active transport of proteins from the cytoplasm to the exterior of the cell, or to the periplasmic compartment in Gram-negative bacteria. The sec dependent pathway is the general protein export system that transports newly synthesized proteins into or across the cell membrane. The translocation channel is formed from a conserved trimeric membrane protein complex, called the Sec61/SecY complex. The twin-arginine translocation (Tat) pathway is another protein transport system that transports folded proteins in bacteria, archaea, and chloroplasts. Many Tat systems comprise three functionally different membrane proteins, TatA, TatB, and TatC, but TatA and TatE seem to have overlapping functions, with TatA having by far the more important role.

## Genes
secY (MHEL_11440): protein translocase subunit SecY [K03076]
secE (MHEL_12720): protein translocase subunit SecE [K03073]
secG (MHEL_48480): preprotein translocase subunit SecG [K03075]
secD (MHEL_12150): protein translocase subunit SecD [K03072]
MHEL_46800: hypothetical protein [K03072]
secF (MHEL_46810): protein-export membrane protein SecF [K03074]
yajC (MHEL_46790): preprotein translocase subunit YajC [K03210]
yidC (MHEL_22080): membrane protein insertase YidC [K03217]
secA1 (MHEL_36660): protein translocase subunit SecA 1 [K03070; EC 7.4.2.8]
secA2 (MHEL_53530): protein translocase subunit SecA 2 [K03070; EC 7.4.2.8]
ffh (MHEL_43030): signal recognition particle protein [K03106; EC 3.6.5.4]
ftsY (MHEL_42980): signal recognition particle receptor FtsY [K03110]
MHEL_58670: membrane protein [K01551; EC 7.3.2.7, 7.3.-.-]
tatA (MHEL_57410): Sec-independent protein translocase protein TatA [K03116]
tatB (MHEL_08190): sec-independent protein translocase protein TatB [K03117]
tatC (MHEL_57400): Sec-independent protein translocase protein TatC [K03118]
lepB (MHEL_43270): signal peptidase I [K03100; EC 3.4.21.89]
lspA (MHEL_56910): lipoprotein signal peptidase [K03101; EC 3.4.23.36]
